Organism: Psychrosphaera aestuarii PSC101, genome GCF_017948405.1 (Gammaproteobacteria); 15 of 20 orthologous groups of one pathway present.

- PurF, Glutamine phosphoribosylpyrophosphate amidotransferase (COG0034; EC 2.4.2.14): J9318_RS06270 (WP_210562198.1, 504 aa)
  5-phospho-beta-D-ribosylamine + L-glutamate + diphosphate = 5-phospho-alpha-D-ribose 1-diphosphate + L-glutamine + H2O
- PurD, Phosphoribosylamine-glycine ligase (COG0151; EC 6.3.4.13): J9318_RS03460 (WP_210561187.1, 426 aa)
  5-phospho-beta-D-ribosylamine + glycine + ATP = N(1)-(5-phospho-beta-D-ribosyl)glycinamide + ADP + phosphate + H(+)
- PurN, Folate-dependent phosphoribosylglycinamide formyltransferase (COG0299; EC 2.1.2.2): J9318_RS10670 (WP_210559910.1, 217 aa)
  N(1)-(5-phospho-beta-D-ribosyl)glycinamide + (6R)-10-formyltetrahydrofolate = N(2)-formyl-N(1)-(5-phospho-beta-D-ribosyl)glycinamide + (6S)-5,6,7,8-tetrahydrofolate + H(+)
- PurL1, Phosphoribosylformylglycinamidine (FGAM) synthase, synthetase domain (COG0046; EC 6.3.5.3): J9318_RS04770 (WP_210561784.1, 1300 aa)
  N(2)-formyl-N(1)-(5-phospho-beta-D-ribosyl)glycinamide + L-glutamine + ATP + H2O = 2-formamido-N(1)-(5-O-phospho-beta-D-ribosyl)acetamidine + L-glutamate + ADP + phosphate + H(+)
- PurL2, Phosphoribosylformylglycinamidine (FGAM) synthase, glutamine amidotransferase domain (COG0047; EC 6.3.5.3): J9318_RS04770 (WP_210561784.1, 1300 aa)
  N(2)-formyl-N(1)-(5-phospho-beta-D-ribosyl)glycinamide + L-glutamine + ATP + H2O = 2-formamido-N(1)-(5-O-phospho-beta-D-ribosyl)acetamidine + L-glutamate + ADP + phosphate + H(+)
- PurM, Phosphoribosylaminoimidazole (AIR) synthetase (COG0150; EC 6.3.3.1): J9318_RS10665 (WP_244731632.1, 347 aa)
  2-formamido-N(1)-(5-O-phospho-beta-D-ribosyl)acetamidine + ATP = 5-amino-1-(5-phospho-beta-D-ribosyl)imidazole + ADP + phosphate + H(+)
- PurK, Phosphoribosylaminoimidazole carboxylase (NCAIR synthetase) (COG0026; EC 6.3.4.18): J9318_RS04500 (WP_244732018.1, 390 aa)
  5-amino-1-(5-phospho-beta-D-ribosyl)imidazole + hydrogencarbonate + ATP = 5-carboxyamino-1-(5-phospho-D-ribosyl)imidazole + ADP + phosphate + 2 H(+)
- PurE, Phosphoribosylcarboxyaminoimidazole (NCAIR) mutase (COG0041; EC 5.4.99.18): J9318_RS04505 (WP_210561662.1, 161 aa)
  5-carboxyamino-1-(5-phospho-D-ribosyl)imidazole + H(+) = 5-amino-1-(5-phospho-D-ribosyl)imidazole-4-carboxylate
- PurC, Phosphoribosylaminoimidazole-succinocarboxamide (SAICAR) synthase (COG0152; EC 6.3.2.6): J9318_RS12910 (WP_210560296.1, 367 aa)
  5-amino-1-(5-phospho-D-ribosyl)imidazole-4-carboxylate + L-aspartate + ATP = (2S)-2-[5-amino-1-(5-phospho-beta-D-ribosyl)imidazole-4-carboxamido]succinate + ADP + phosphate + 2 H(+)
- PurB, Adenylosuccinate lyase (COG0015; EC 4.3.2.2): J9318_RS07515 (WP_210559333.1, 456 aa)
  (1) N(6)-(1,2-dicarboxyethyl)-AMP = fumarate + AMP. (2) (2S)-2-[5-amino-1-(5-phospho-beta-D-ribosyl)imidazole-4-carboxamido]succinate = 5-amino-1-(5-phospho-beta-D-ribosyl)imidazole-4-carboxamide + fumarate
- PurH, Phosphoribosylaminoimidazolecarboxamide formyltransferase (AICAR transformylase) (COG0138; EC 2.1.2.3): J9318_RS03425 (WP_210561176.1, 537 aa)
  (6R)-10-formyltetrahydrofolate + 5-amino-1-(5-phospho-beta-D-ribosyl)imidazole-4-carboxamide = 5-formamido-1-(5-phospho-D-ribosyl)imidazole-4-carboxamide + (6S)-5,6,7,8-tetrahydrofolate
- PurA, Adenylosuccinate synthase (COG0104; EC 6.3.4.4): J9318_RS02700 (WP_210561014.1, 431 aa)
  IMP + L-aspartate + GTP = N(6)-(1,2-dicarboxyethyl)-AMP + GDP + phosphate + 2 H(+)
- GuaB, IMP dehydrogenase/GMP reductase (COG0516; EC 1.1.1.205): J9318_RS04735 (WP_210561773.1, 489 aa)
  IMP + NAD(+) + H2O = XMP + NADH + H(+)
- GuaA1, GMP synthase, glutamine amidotransferase domain (COG0518; EC 6.3.5.2): J9318_RS04740 (WP_210561775.1, 527 aa)
  XMP + L-glutamine + ATP + H2O = GMP + L-glutamate + AMP + diphosphate + 2 H(+)
- GuaA2, GMP synthase, PP-ATPase domain/subunit (COG0519; EC 6.3.5.2): J9318_RS04740 (WP_210561775.1, 527 aa)
  XMP + L-glutamine + ATP + H2O = GMP + L-glutamate + AMP + diphosphate + 2 H(+)
Not found in this genome: PurT (COG0027), PurU (COG0788), PurS (COG1828), PurP (COG1759), PurO (COG3363)

Pathway or system: Purine biosynthesis.
